EMBL GEMs Loktanella atrilutea DSM 29326: Methionine Metabolism
Organism: Loktanella atrilutea DSM 29326
16 reactions and 14 genes.
The model file names no subsystems; reactions are grouped by the subsystem or pathway that their identifiers have in BiGG, VMH, KEGG or MetaCyc, so a group may be only a fragment of its pathway.

- Acetyl-CoA + L-Homoserine <-> CoA + O Acetyl L homoserine in the cytosol. Homoserine O trans acetylase (EC 2.3.1.31), encoded by WP_072855714.1 or WP_072857304.1.
- Hydrogen sulfide + O Acetyl L homoserine -> Acetate + H+ + L-Homocysteine in the cytosol. O acetylhomoserine  thiol  lyase (EC 2.5.1.49), encoded by WP_072857304.1.
- S-Adenosyl-L-homocysteine + H2O <-> Adenosine + L-Homocysteine in the cytosol. Adenosylhomocysteinase (EC 3.3.1.1), encoded by WP_072856843.1.
- S-Adenosyl-L-methionine + L-Homocysteine -> S-Adenosyl-L-homocysteine + H+ + L-Methionine in the cytosol. Homocysteine S-methyltransferase (EC 2.1.1.10), encoded by WP_072856759.1.
- S-Adenosyl-L-homocysteine + H2O -> Adenine + S-Ribosyl-L-homocysteine in the cytosol. S-adenosylhomocysteine nucleosidase (EC 3.2.2.9), encoded by WP_072856719.1.
- ATP + H2O + L-Methionine -> S-Adenosyl-L-methionine + Phosphate + Diphosphate in the cytosol. Methionine adenosyltransferase (EC 2.5.1.6), encoded by WP_072857760.1.
- H2O + L-Methionine -> 2-Oxobutanoate + Ammonium + Methanethiol in the cytosol. Methionine g lyase (EC 4.4.1.11), encoded by WP_072855770.1.
- Hydrogen peroxide + L-Methionine -> H2O + L-Methionine Sulfoxide in the cytosol. Methionine oxidation (spontaneous), spontaneous (no gene).
- L-Methionine Sulfoxide + Reduced thioredoxin -> H2O + L-Methionine + Oxidized thioredoxin in the cytosol. L-methionine-S-oxide reductase (EC 1.8.4.14), encoded by (WP_072856358.1 and WP_072856778.1) or (WP_072856358.1 and WP_072856855.1).
- Hydrogen peroxide + L-Methionine -> H2O + L-methionine-R-sulfoxide in the cytosol. Methionine oxidation 2 (spontaneous), spontaneous (no gene).
- L-methionine-R-sulfoxide + Reduced thioredoxin -> H2O + L-Methionine + Oxidized thioredoxin in the cytosol. L-methionine-R-sulfoxide reductase (EC 1.8.4.14), encoded by WP_072855917.1 or (WP_072855917.1 and WP_072856778.1) or (WP_072855917.1 and WP_072856855.1) or (WP_072856778.1 and WP_072857582.1) or (WP_072856855.1 and WP_072857582.1).
- 5-Methyltetrahydrofolate + L-Homocysteine -> H+ + L-Methionine + 5,6,7,8-Tetrahydrofolate in the cytosol. Methionine synthase (EC 2.1.1.13), encoded by WP_072855468.1.
- L-Homoserine + Succinyl-CoA -> CoA + O-Succinyl-L-homoserine in the cytosol. Homoserine O-succinyltransferase (EC 2.3.1.46), encoded by WP_072855714.1.
- L-Cysteine + O-Succinyl-L-homoserine -> L-Cystathionine + H+ + Succinate in the cytosol. O-succinylhomoserine lyase (L-cysteine) (EC 2.5.1.48), encoded by WP_072857304.1.
- L-Cystathionine + H2O -> L-Homocysteine + Ammonium + Pyruvate in the cytosol. Cystathionine b-lyase (EC 4.4.1.8), encoded by WP_072855770.1 or WP_072856302.1 or WP_072857304.1.
- Hydrogen sulfide + O-Succinyl-L-homoserine -> H+ + L-Homocysteine + Succinate in the cytosol. O-succinylhomoserine lyase (H2S) (EC 2.5.1.48), encoded by WP_072857304.1.

Genes: WP_072856843.1, WP_072856719.1, WP_072857304.1, WP_072855770.1, WP_072856302.1, WP_072856759.1, WP_072855714.1, WP_072857760.1, WP_072855468.1, WP_072856358.1, WP_072856778.1, WP_072856855.1, WP_072855917.1, WP_072857582.1